L-phenylalanine biosynthesis in Arsukibacterium tuosuense

Class: Amino-acid biosynthesis. Proteins placed by automatic annotation (unreviewed entries).

Sub-pathway: phenylpyruvate from prephenate
Step 1 of 1: prephenate dehydratase (EC 4.2.1.51); chorismate mutase (EC 5.4.99.5). Genes: SAMN06297280_1108 (A0A285IES7)
  prephenate + H(+) = 3-phenylpyruvate + CO2 + H2O [RHEA:21648]
  chorismate = prephenate [RHEA:13897]
